MapMan bin: Solute transport > carrier-mediated transport > VIT family > iron cation transporter (VTL)
Species: Beta vulgaris
Database: MapMan bin assignment (PLAZA 5.0)
Identifier: 24.2.12.3
Parent bin: Solute transport > carrier-mediated transport > VIT family

Genes assigned to this bin (6):
EL10Ac9g21373, EL10Ac1g01526, EL10Ac1g01527, EL10Ac1g01525, EL10Ac1g01523, EL10Ac1g01524
